Selenocompound metabolism - Bradyrhizobium elkanii
KEGG pathway bel00450
Organism: Bradyrhizobium elkanii (Prokaryotes > Bacteria > Alphaproteobacteria > Bradyrhizobium)
Derived from the reference map by orthology, which does not show that the pathway is active here.
Class: Metabolism > Metabolism of other amino acids

Reactions
L-Selenocysteine => L-Alanine + Hydrogen selenide. L-Selenocysteine + Reduced acceptor <=> Hydrogen selenide + L-Alanine + Acceptor (R03599, EC 4.4.1.16). Catalysed by cysteine desulfurase / selenocysteine lyase: nifS (BE61_59420), sufS (BE61_80820).
Selenate => Adenylyl selenate. ATP + Selenate <=> Diphosphate + Adenylyl selenate (R04929, EC 2.7.7.4). Catalysed by bifunctional enzyme CysN/CysC: nodQ (BE61_89190); sulfate adenylyltransferase subunit 2: cysD (BE61_76750), cysD (BE61_89180).
L-Selenocystathionine => Selenohomocysteine. L-Selenocystathionine + H2O <=> Selenohomocysteine + Ammonia + Pyruvate (R04941, EC 4.4.1.13). Catalysed by cysteine-S-conjugate beta-lyase: metC (BE61_55440).
Selenohomocysteine => L-Selenomethionine. Selenohomocysteine + 5-Methyltetrahydropteroyltri-L-glutamate <=> L-Selenomethionine + Tetrahydropteroyltri-L-glutamate (R09365, EC 2.1.1.13, 2.1.1.14). Catalysed by 5-methyltetrahydrofolate--homocysteine methyltransferase: metH (BE61_89980); 5-methyltetrahydropteroyltriglutamate--homocysteine methyltransferase: metE (BE61_44090), metE (BE61_77000).
L-Selenomethionine => Methaneselenol. L-Selenomethionine + H2O <=> Methaneselenol + Ammonia + 2-Oxobutanoate (R04770, EC 4.4.1.11). Catalysed by methionine-gamma-lyase: mdeA (BE61_60220).
L-Selenomethionine => Selenomethionyl-tRNA(Met). ATP + L-Selenomethionine + tRNA(Met) <=> AMP + Diphosphate + Selenomethionyl-tRNA(Met) (R04773, EC 6.1.1.10). Catalysed by methionyl-tRNA synthetase: metG (BE61_17310), metG (BE61_56350), BE61_77480.
Selenite => Hydrogen selenide. Hydrogen selenide + 3 NADP+ + 3 H2O <=> Selenite + 3 NADPH + 5 H+ (R03596, EC 1.8.1.9). Catalysed by thioredoxin reductase (NADPH): trxB (BE61_16000), BE61_41260, trxB (BE61_82450).
Methylselenic acid => Methaneselenol. 2 NADPH + 2 H+ + Methylselenic acid <=> 2 NADP+ + 2 H2O + Methaneselenol (R09372, EC 1.8.1.9). Catalysed by thioredoxin reductase (NADPH): trxB, BE61_41260.
